Organism: Marchantia polymorpha
Source: MapMan bin assignment (PLAZA 5.0)

Genes assigned to this bin (1):
- Mapoly0036s0046

MapMan bin: Cytoskeleton organisation > cytoskeleton-plasma membrane-cell wall interface > integrin-like protein (AT14a)
Identifier: 20.6.1
Parent bin: Cytoskeleton organisation > cytoskeleton-plasma membrane-cell wall interface
